germacrene biosynthesis

Organism: Olea europaea var. sylvestris
Source: Oeuropaea_sylvestrisCyc enzyme list, placed on PMN pathways by enzyme name (computationally predicted pathway/genome database)

Identifier: PWY-5733
Synonyms: germacrene pathway
Pathway class: Sesquiterpenoid Biosynthesis
Linked pathways: germacrene A -> costunolide biosynthesis I; (2E,6E)-farnesyl diphosphate -> trans, trans-farnesyl diphosphate biosynthesis
Expected taxonomic range: Magnoliopsida
Expected taxonomic range: Magnoliopsida
References: PMID 14756770, 16839518, 9701594, 12127586, 9482865, 12031443

Summary (from the reference record of this pathway):
Germacrenes are the bitter sesquiterpene olefins produced by a number of plants as compounds that possess antifeedant, antimicrobial and insecticidal properties and they are also insect pheromones. There are 4 known types of germacrenes, germacrene A, (E,E)-germacrene B, germacrene C, (-)-germacrene D, which are unstable due to their susceptibility to proton-induced cyclization towards α-selinen and β-selinene [PMID 9701594]. Most of these compounds can exist as enantiomers. germacrene A is postulated to be an intermediate bound to sesquiterpene cyclase in biosynthesis of patchoulol, aristolochene, capsidiol and vetispiradiene. (-)-germacrene D role in insect response studies shows that, the insect neurons targetting this compound, is highly selective for it amongst a host of similar compounds and conveys the significance of compounds as biological signals to the insects. Germacrene synthases, the specific sesquiterpene synthase that cyclizes (2E,6E)-farnesyl diphosphate into germacrenes have been isolated from a number of plants including, Solidago canadensis [PMID 12127586], Solanum lycopersicum [PMID 9482865], Lactuca sativa [PMID 12031443] and others. The enantiomeric-specific synthases produce different enantiomeric products [PMID 16839518]. The biosynthesis of these compounds involves stereoselective oxidizing enzymes that might be useful as catalysts in organic syntheses [PMID 9701594]. Active site modification and mutagenesis studies show that subtle changes in the active site residues are necessary for carrying out the synthesis of enantiomeric germacrenes [PMID 12127586].

Reaction steps:
1. (2E,6E)-farnesyl diphosphate => (E,E)-germacrene B + diphosphate (EC 4.2.3.71; RXN-8553)
   no enzyme is linked to this step in the database
2. (2E,6E)-farnesyl diphosphate => germacrene C + diphosphate (EC 4.2.3.60; RXN-8561)
   no enzyme is linked to this step in the database
3. (2E,6E)-farnesyl diphosphate => (-)-germacrene D + diphosphate (EC 4.2.3.75; RXN-8562)
   enzyme: (+)-germacrene D synthase, encoded by Oeu053379.1, Oeu007650.1, Oeu007648.1
   enzyme: germacrene D synthase, encoded by Oeu022217.1, Oeu031016.1
4. (2E,6E)-farnesyl diphosphate => (+)-germacrene D + diphosphate (EC 4.2.3.77; RXN-8939)
   enzyme: (+)-germacrene D synthase, encoded by Oeu053379.1, Oeu007650.1, Oeu007648.1
   enzyme: germacrene D synthase, encoded by Oeu022217.1, Oeu031016.1
5. (2E,6E)-farnesyl diphosphate => (+)-(R)-germacrene-A + diphosphate (EC 4.2.3.23; RXN-11527)
   enzyme: germacrene A synthase, encoded by Oeu022446.1, Oeu052539.1, Oeu052540.1, Oeu045774.1, Oeu045763.1, Oeu010928.1, Oeu029062.1, Oeu016009.1, Oeu017975.1, Oeu017974.2, Oeu017983.1, Oeu052187.1

Genes (17): Oeu053379.1, Oeu007650.1, Oeu022217.1, Oeu031016.1, Oeu007648.1, Oeu022446.1, Oeu052539.1, Oeu052540.1, Oeu045774.1, Oeu045763.1, Oeu010928.1, Oeu029062.1, Oeu016009.1, Oeu017975.1, Oeu017974.2, Oeu017983.1, Oeu052187.1
